# Tln1
Organism: Rattus norvegicus (translated from human by orthology)
Evidence: text mining, prediction, high-throughput screens or automatic expansion of pathway diagrams; not curated as such by hand
Identifier: A0A8I6ABG6

Text-mined or predicted regulation:
E2f4 regulates transcription of Tln1 [HTRIdb, PAZAR, DoRothEA confidence D; PMID 17531812]
Transcription factors without a cited paper, each regulates transcription of Tln1: A0A8I5ZMQ8, Egr1, Fos, Foxp1, Hnf4a, Prdm14, Tfap2c [PAZAR, DoRothEA confidence D]; A0A8I6AE94, A6K2T4, Elk1, Foxk2, Smad5 [ReMap, DoRothEA confidence D]; A6JIQ4 [ARACNe-GTEx, ReMap, DoRothEA confidence C]; Ebf1, Sp2 [ENCODE-proximal]; Ets1 [PAZAR, ReMap, DoRothEA confidence B]